Pathway: Vitamin B6 metabolism - Nocardioides daphniae
KEGG pathway ndp00750
Organism: Nocardioides daphniae (Prokaryotes > Bacteria > Actinomycetota > Nocardioides)
Projected from a reference pathway through KEGG orthologs, so not all of it need apply to this organism.
Class: Metabolism > Metabolism of cofactors and vitamins

Reactions:
  2-Oxo-3-hydroxy-4-phosphobutanoate <=> O-Phospho-4-hydroxy-L-threonine. O-Phospho-4-hydroxy-L-threonine + 2-Oxoglutarate <=> 2-Oxo-3-hydroxy-4-phosphobutanoate + L-Glutamate (R05085, EC 2.6.1.52). Catalysed by phosphoserine aminotransferase: E2C04_15095.
  Pyridoxine phosphate => Pyridoxal phosphate. Pyridoxine phosphate + Oxygen <=> Hydrogen peroxide + Pyridoxal phosphate (R00278, EC 1.4.3.5). Catalysed by pyridoxamine 5'-phosphate oxidase: pdxH (E2C04_15070).
  D-Ribose 5-phosphate + D-Glyceraldehyde 3-phosphate + L-Glutamine => Pyridoxal phosphate. D-Ribose 5-phosphate + D-Glyceraldehyde 3-phosphate + L-Glutamine <=> Pyridoxal phosphate + L-Glutamate + 3 H2O + Orthophosphate (R10089, EC 4.3.3.6). Catalysed by pyridoxal 5'-phosphate synthase pdxS subunit: pdxS (E2C04_08350); pyridoxal 5'-phosphate synthase pdxT subunit: pdxT (E2C04_08365).
  O-Phospho-4-hydroxy-L-threonine => 4-Hydroxy-L-threonine. O-Phospho-4-hydroxy-L-threonine + H2O <=> 4-Hydroxy-L-threonine + Orthophosphate (R05086, EC 4.2.3.1). Catalysed by threonine synthase: E2C04_11980.
  Pyridoxine <=> Pyridoxal. Pyridoxine + Oxygen <=> Pyridoxal + Hydrogen peroxide (R01711, EC 1.4.3.5). Catalysed by pyridoxamine 5'-phosphate oxidase: pdxH.
  Pyridoxamine phosphate => Pyridoxal phosphate. Pyridoxamine phosphate + H2O + Oxygen <=> Pyridoxal phosphate + Ammonia + Hydrogen peroxide (R00277, EC 1.4.3.5). Catalysed by pyridoxamine 5'-phosphate oxidase: pdxH.
  Pyridoxamine <=> Pyridoxal. Pyridoxamine + H2O + Oxygen <=> Pyridoxal + Ammonia + Hydrogen peroxide (R01710, EC 1.4.3.5). Catalysed by pyridoxamine 5'-phosphate oxidase: pdxH.

Modules complete in this genome:
  Pyridoxal phosphate biosynthesis, R5P + glyceraldehyde-3P + glutamine => pyridoxal-P (M00916)
